RHO GTPases regulate CFTR trafficking

Organism: Canis familiaris
Source: Reactome R-CFA-5627083

Inferred computationally, by protein orthology, from the curated human pathway; names of forms and residue numbers follow that pathway's proteins.

Parent pathway: RHO GTPase Effectors

References, PMID: 15546864, 11162552

Steps (the source gives no order; links and order are inferred where one step's product is used by another):

(1) RHOQ binds GOPC:CFTR
Inputs: RHOQ:GTP + GOPC:CFTR
Outputs: RHOQ:GTP:GOPC:CFTR
Compartment: Golgi-associated vesicle membrane
Where:
  RHOQ:GTP = complex of RHOQ, GTP
  GOPC:CFTR = complex of GOPC dimer, CFTR dimer
  GOPC dimer = complex of 2 GOPC
  CFTR dimer = complex of 2 Homologues of CFTR
  Homologues of CFTR = any of CFTR
  RHOQ:GTP:GOPC:CFTR = complex of RHOQ:GTP, GOPC:CFTR
References, PMID: 15546864, 11162552
Follows, from another pathway: RHOQ translocates to the Golgi-associated vesicle membranes (in RHOQ GTPase cycle)
Next: step 2

(2) RHOQ positively regulates trafficking of GOPC:CFTR to the plasma membrane
Inputs: RHOQ:GTP:GOPC:CFTR [Golgi-associated vesicle membrane]
Outputs: RHOQ:GTP:GOPC:CFTR [plasma membrane]
Activators (+): RHOQ:GTP:GOPC:CFTR [Golgi-associated vesicle membrane]
References, PMID: 15546864

(3) GOPC promotes translocation of CFTR to lysosomes
Inputs: GOPC:CFTR [Golgi-associated vesicle membrane]
Outputs: GOPC:CFTR [lysosomal membrane]
Activators (+): GOPC:CFTR [Golgi-associated vesicle membrane]
References, PMID: 15546864

Participating genes (3): CFTR, GOPC, RHOQ